Organism: Homo sapiens
Evidence: text mining, prediction, high-throughput screens or automatic expansion of pathway diagrams; not curated as such by hand

Text-mined or predicted regulation:
1. AR (Androgen receptor) regulates transcription of [this gene product] [HTRIdb, ReMap, DoRothEA confidence D; PMID 20610535]
2. CTCF (Transcriptional repressor CTCF) induces transcription of [this gene product] [ExTRI, PAZAR, DoRothEA confidence D; PMID 21494683]
3. PAX6 (Paired box protein Pax-6) induces transcription of [this gene product] [ExTRI; PMID 21494683]
4. RORA (Nuclear receptor ROR-alpha) induces transcription of [this gene product] [ExTRI; PMID 21494683]
5. Transcription factors without a cited paper, each regulates transcription of [this gene product]: AHR, ARNT, BMAL1, BRF2, CEBPB, CREB1, DUX4, ELF3, ESRRA, FOSL1, FOSL2, FOXA2, GATA1, GRHL2, HMBOX1, HNF1B, HOXB13, JUN, JUND, KLF4, KLF6, MAFB, MAFK, MEIS1, MEIS2, MYOD1, NANOG, NCOA1, NCOA3, NFE2, NFIC, NME2, NR3C1, OTX2, PAX8, PBX3, PDX1, PGR, POU4F2, POU5F1, PPARG, RELA, RUNX2, RXRA, SATB1, SIX2, SOX10, SOX11, TAL1, TCF12, TCF4, TEAD4, TP73, VDR, XBP1, ZNF750 [ReMap, DoRothEA confidence D]; CDX2, GATA6, MYCN [HOCOMOCO, JASPAR, ReMap, DoRothEA confidence C]; CEBPA, ESR1, HNF4A, MITF, PRDM14, SPI1, STAT1 [PAZAR, DoRothEA confidence D]; EP300 [ENCODE-distal]; ERG, FOXP1, PROX1, TCF7L2 [ARACNe-GTEx, ReMap, DoRothEA confidence C]; FOS, FOXA1, GATA2, TFAP2C [PAZAR, ReMap, DoRothEA confidence B]; GATA3, SOX2 [JASPAR, PAZAR, ReMap, DoRothEA confidence B]; HIF1A, SMAD3, TWIST1 [HOCOMOCO, ReMap, DoRothEA confidence C]

Target: PLCB4
Identifier: Q15147
Protein name: 1-phosphatidylinositol 4,5-bisphosphate phosphodiesterase beta-4